# Coenzyme metabolism > tetrapyrrole biosynthesis > protoporphyrin IX formation > coproporphyrinogen III oxidase activities > oxygen-dependent coproporphyrinogen III oxidase (HemF)

Organism: Physcomitrium patens
Source: MapMan bin assignment (MapMan store resource 542)

Genes assigned to this bin (3):
- pp3c15_4200v3.1
- pp3c21_600v3.1
- pp3c22_5800v3.1

Identifier: 7.12.4.2.1
Parent bin: Coenzyme metabolism > tetrapyrrole biosynthesis > protoporphyrin IX formation > coproporphyrinogen III oxidase activities
